# Hippo signaling pathway - multiple species - Moschus berezovskii (Chinese forest musk deer)
KEGG pathway mbez04392
Organism: Moschus berezovskii (Chinese forest musk deer) (Eukaryotes > Animals > Mammals > Artiodactyla)
Genes are placed on KEGG's reference pathway by orthology. The organism may not use every step.
Class: Environmental Information Processing > Signal transduction

Interactions and regulation (reference wiring, genes placed by orthology):
Key: -> activation, -| inhibition, => induced expression, =| repressed expression, --- binding, -+- dissociation, ..> indirect effect, -/- lost interaction, ... state change.
DCHS2/DCHS1 -> the complex of WWC1 + NF2 + FRMD1/FRMD6 (indirect effect)
RASSF1 -> STK3
STK3 -> LATS2/LATS1; MOB1A/MOB1B/129536228 [MOB1] (phosphorylation)
LATS2/LATS1 -| YAP1/WWTR1 (phosphorylation)
RASSF6 -| STK3
FAT4 -> the complex of WWC1 + NF2 + FRMD1/FRMD6 (indirect effect)
CSNK1E -> the complex of WWC1 + NF2 + FRMD1/FRMD6 (indirect effect)
WWC1 -> the complex of SAV1 + STK3 (indirect effect)
RASSF4/RASSF2 -| STK3
LATS2/LATS1 -| YAP1 (phosphorylation)
WTIP/LIMD1/AJUBA -| SAV1; LATS2/LATS1
YAP1/WWTR1 --- TEAD4 group (TEAD4, TEAD3, TEAD2, TEAD1)
DCHS2/DCHS1 -> the complex of WWC1 + NF2 (indirect effect)
FAT4 -> the complex of WWC1 + NF2 (indirect effect)
CSNK1E -> the complex of WWC1 + NF2 (indirect effect)
WWC1 -> the complex of SAV1 + STK3 (indirect effect)
YAP1 --- TEAD4 group
LATS2/LATS1 -| YAP1
PAK1 -> TEAD4 group (indirect effect)

Genes:
PAK1 (129549029): serine/threonine-protein kinase PAK 1 [K04409; EC 2.7.11.1]
STK3 (129560363): serine/threonine-protein kinase 3 [K04412]
129536228: MOB kinase activator 1 [K06685]
MOB1A (129539372): MOB kinase activator 1 [K06685]
MOB1B (129561565): MOB kinase activator 1 [K06685]
LATS2 (129556396): serine/threonine-protein kinase LATS2 [K08791; EC 2.7.11.1]
LATS1 (129560830): serine/threonine-protein kinase LATS1 [K08791; EC 2.7.11.1]
CSNK1E (129535874): casein kinase I isoform X1 [K08960; EC 2.7.11.1]
TEAD4 (129535712): transcriptional enhancer factor TEF-3 isoform X1 [K09448]
TEAD3 (129543371): transcriptional enhancer factor TEF-5 [K09448]
TEAD2 (129546553): transcriptional enhancer factor TEF-4 isoform X1 [K09448]
TEAD1 (129554500): transcriptional enhancer factor TEF-1 isoform X1 [K09448]
RASSF1 (129547867): ras association domain-containing protein 1 isoform X1 [K09850]
RASSF4 (129555609): Ras association domain-containing protein 2/4 [K09851]
RASSF2 (129559937): Ras association domain-containing protein 2/4 [K09851]
RASSF6 (129561734): Ras association domain-containing protein 6 [K09854]
DCHS2 (129542705): protocadherin-16/23 [K16507]
DCHS1 (129554578): protocadherin-16/23 [K16507]
FAT4 (129542906): protocadherin Fat 4 [K16669]
WTIP (129546882): Wilms tumor protein 1-interacting protein [K16682]
LIMD1 (129547747): LIM domain-containing protein 1 [K16682]
AJUBA (129562450): LIM domain-containing protein ajuba [K16682]
NF2 (129542231): merlin isoform X1 [K16684]
WWC1 (129558967): protein KIBRA [K16685]
SAV1 (129563209): scaffold protein salvador [K16686]
YAP1 (129554251): transcriptional coactivator YAP1 [K16687]
WWTR1 (129546717): WW domain-containing transcription regulator protein 1 [K16820]
FRMD1 (129560828): FERM domain-containing protein 1 [K16821]
FRMD6 (129563593): FERM domain-containing protein 6 [K16822]
